Protein homeostasis > proteolysis > metallopeptidase activities > M48 families
Davidia involucrata, MapMan bin assignment (PLAZA 5.0)

Identifier: 19.4.5.5
Parent bin: Protein homeostasis > proteolysis > metallopeptidase activities
Child terms with annotated genes: Protein homeostasis > proteolysis > metallopeptidase activities > M48 families > zinc metalloprotease (PGM48) (2); Protein homeostasis > proteolysis > metallopeptidase activities > M48 families > zinc metalloprotease (STE24) (2); Protein homeostasis > proteolysis > metallopeptidase activities > M48 families > zinc metalloprotease (OMA1) (2)

Protein homeostasis > proteolysis > metallopeptidase activities > M48 families > zinc metalloprotease (PGM48) (2):
Dinv25662, Dinv33339

Protein homeostasis > proteolysis > metallopeptidase activities > M48 families > zinc metalloprotease (STE24) (2):
Dinv32510, Dinv43851

Protein homeostasis > proteolysis > metallopeptidase activities > M48 families > zinc metalloprotease (OMA1) (2):
Dinv08003, Dinv28521
